FMN biosynthesis in Schistocephalus solidus

Class: Cofactor biosynthesis. Proteins placed by automatic annotation (unreviewed entries).

Other members. Genes: SSLN_LOCUS8077 (A0A183SV29), SSLN_LOCUS8078 (A0A183SV30)
